Pathway: Arginine and proline metabolism - Mycolicibacterium phlei
KEGG pathway mphl00330
Organism: Mycolicibacterium phlei (Prokaryotes > Bacteria > Actinomycetota > Mycolicibacterium)
Projected from a reference pathway through KEGG orthologs, so not all of it need apply to this organism.
Class: Metabolism > Amino acid metabolism

[Proline metabolism (module M00972, complete in this genome)]
1. L-Ornithine <=> L-Glutamate 5-semialdehyde. L-Ornithine + 2-Oxoglutarate <=> L-Glutamate 5-semialdehyde + L-Glutamate (R00667, EC 2.6.1.13). Catalysed by ornithine--oxo-acid transaminase: rocD (MPHLCCUG_01283).
2. L-Glutamate 5-semialdehyde <=> (S)-1-Pyrroline-5-carboxylate. L-Glutamate 5-semialdehyde <=> (S)-1-Pyrroline-5-carboxylate + H2O (R03314). Non-enzymatic.
3. (S)-1-Pyrroline-5-carboxylate <=> L-Proline. L-Proline + NAD+ <=> (S)-1-Pyrroline-5-carboxylate + NADH + H+ (R01248, EC 1.5.1.2). Catalysed by pyrroline-5-carboxylate reductase: proC (MPHLCCUG_04502). Alternatively: L-Proline + NADP+ <=> (S)-1-Pyrroline-5-carboxylate + NADPH + H+ (R01251, EC 1.5.1.2). Catalysed by pyrroline-5-carboxylate reductase: proC.
4. L-Proline => (S)-1-Pyrroline-5-carboxylate. L-Proline + Quinone <=> (S)-1-Pyrroline-5-carboxylate + Hydroquinone (R01253, EC 1.5.5.2). Catalysed by proline dehydrogenase: fadM (MPHLCCUG_04065).

[Proline biosynthesis, glutamate => proline (module M00015, complete in this genome)]
1. L-Glutamate => L-Glutamyl 5-phosphate. ATP + L-Glutamate <=> ADP + L-Glutamyl 5-phosphate (R00239, EC 2.7.2.11). Catalysed by glutamate 5-kinase: proB (MPHLCCUG_03591).
2. L-Glutamyl 5-phosphate => L-Glutamate 5-semialdehyde. L-Glutamate 5-semialdehyde + Orthophosphate + NADP+ <=> L-Glutamyl 5-phosphate + NADPH + H+ (R03313, EC 1.2.1.41). Catalysed by glutamate-5-semialdehyde dehydrogenase: proA (MPHLCCUG_03575).
3. L-Glutamate 5-semialdehyde <=> (S)-1-Pyrroline-5-carboxylate. L-Glutamate 5-semialdehyde <=> (S)-1-Pyrroline-5-carboxylate + H2O (R03314). Non-enzymatic.
4. (S)-1-Pyrroline-5-carboxylate <=> L-Proline. Reaction R01251 (proC), as in step 3 of module M00972.

[GABA biosynthesis, eukaryotes, putrescine => GABA (module M00135, partly present)]
1. Putrescine => N-Acetylputrescine. Reaction R01156. No gene is listed for this step.
2. N-Acetylputrescine => N4-Acetylaminobutanal. N-Acetylputrescine + H2O + Oxygen <=> N4-Acetylaminobutanal + Ammonia + Hydrogen peroxide (R04025, EC 1.4.3.4). Catalysed by monoamine oxidase: puo (MPHLCCUG_01728).
3. N4-Acetylaminobutanal => 4-Acetamidobutanoate. N4-Acetylaminobutanal + NAD+ + H2O <=> 4-Acetamidobutanoate + NADH + H+ (R05050, EC 1.2.1.3). Catalysed by aldehyde dehydrogenase (NAD+): geoB_4 (MPHLCCUG_04875), ald_4 (MPHLCCUG_02541), calB_1 (MPHLCCUG_00064), ald_2 (MPHLCCUG_00852), ald_1 (MPHLCCUG_00655), aldA (MPHLCCUG_04190), ald_5 (MPHLCCUG_02616), geoB_2 (MPHLCCUG_02317), MPHLCCUG_02135, ald_3 (MPHLCCUG_02176), geoB_1 (MPHLCCUG_01566), MPHLCCUG_03719.
4. 4-Acetamidobutanoate => 4-Aminobutanoate. Reaction R01987. No gene is listed for this step.

[Further reactions]
  Agmatine => Putrescine. Agmatine + H2O <=> Putrescine + Urea (R01157, EC 3.5.3.11). Catalysed by agmatinase: gbh_1 (MPHLCCUG_02444), gbh_5 (MPHLCCUG_04927), gbh_4 (MPHLCCUG_04521).
  L-Glutamate 5-semialdehyde => L-Glutamate. L-Glutamate 5-semialdehyde + NADP+ + H2O <=> L-Glutamate + NADPH + H+ (R13148, EC 1.2.1.88). Catalysed by 1-pyrroline-5-carboxylate dehydrogenase: rocA1 (MPHLCCUG_04066).
  L-Arginine => L-Ornithine. L-Arginine + 2 H2O <=> L-Ornithine + CO2 + 2 Ammonia (R13308, EC 3.5.3.27). Catalysed by arginine dihydrolase: MPHLCCUG_01284.
  4-Guanidinobutanamide => 4-Guanidinobutanoate. 4-Guanidinobutanamide + H2O <=> 4-Guanidinobutanoate + Ammonia (R03180, EC 3.5.1.4). Catalysed by amidase: nylA_2 (MPHLCCUG_04304), aam (MPHLCCUG_03463), nylA_1 (MPHLCCUG_02163).
  4-Guanidinobutanoate <=> 4-Aminobutanoate. 4-Guanidinobutanoate + H2O <=> 4-Aminobutanoate + Urea (R01990, EC 3.5.3.7). Catalysed by guanidinobutyrase: gbh_2 (MPHLCCUG_02504).
  N-Carbamoylputrescine => Putrescine. N-Carbamoylputrescine + H2O <=> Putrescine + CO2 + Ammonia (R01152, EC 3.5.1.53). Catalysed by N-carbamoylputrescine amidase: MPHLCCUG_04747.
  4-Aminobutyraldehyde => 4-Aminobutanoate. 4-Aminobutyraldehyde + NADP+ + H2O <=> 4-Aminobutanoate + NADPH + H+ (R01986, EC 1.2.1.3). Catalysed by aldehyde dehydrogenase (NAD+): geoB_4, ald_4, calB_1, ald_2, ald_1, aldA, ald_5, geoB_2, MPHLCCUG_02135, ald_3, geoB_1, MPHLCCUG_03719.
  4-Aminobutyraldehyde => 4-Aminobutanoate. 4-Aminobutyraldehyde + NAD+ + H2O <=> 4-Aminobutanoate + NADH + H+ (R02549, EC 1.2.1.3). Catalysed by aldehyde dehydrogenase (NAD+): geoB_4, ald_4, calB_1, ald_2, ald_1, aldA, ald_5, geoB_2, MPHLCCUG_02135, ald_3, geoB_1, MPHLCCUG_03719.
  N-Methylhydantoin <=> N-Carbamoylsarcosine. ATP + N-Methylhydantoin + 2 H2O <=> ADP + Orthophosphate + N-Carbamoylsarcosine (R03187, EC 3.5.2.14). Catalysed by N-methylhydantoinase A: acxA (MPHLCCUG_04688); N-methylhydantoinase B: apc4 (MPHLCCUG_04687).
  L-Glutamate 5-semialdehyde => L-Glutamate. L-Glutamate 5-semialdehyde + NAD+ + H2O <=> L-Glutamate + NADH + H+ (R00245, EC 1.2.1.88). Catalysed by 1-pyrroline-5-carboxylate dehydrogenase: rocA1.
  (S)-1-Pyrroline-5-carboxylate => L-Glutamate. (S)-1-Pyrroline-5-carboxylate + NAD+ + 2 H2O <=> L-Glutamate + NADH + H+ (R00707, EC 1.2.1.88). Catalysed by 1-pyrroline-5-carboxylate dehydrogenase: rocA1.
  L-1-Pyrroline-3-hydroxy-5-carboxylate => Hydroxyproline. Hydroxyproline + NAD+ <=> L-1-Pyrroline-3-hydroxy-5-carboxylate + NADH + H+ (R03291, EC 1.5.1.2). Catalysed by pyrroline-5-carboxylate reductase: proC.
  L-1-Pyrroline-3-hydroxy-5-carboxylate => Hydroxyproline. Hydroxyproline + NADP+ <=> L-1-Pyrroline-3-hydroxy-5-carboxylate + NADPH + H+ (R03293, EC 1.5.1.2). Catalysed by pyrroline-5-carboxylate reductase: proC.
  L-4-Hydroxyglutamate semialdehyde => L-erythro-4-Hydroxyglutamate. L-erythro-4-Hydroxyglutamate + NADH + H+ <=> L-4-Hydroxyglutamate semialdehyde + NAD+ + H2O (R05051, EC 1.2.1.88). Catalysed by 1-pyrroline-5-carboxylate dehydrogenase: rocA1.
  L-1-Pyrroline-3-hydroxy-5-carboxylate => L-erythro-4-Hydroxyglutamate. L-1-Pyrroline-3-hydroxy-5-carboxylate + NAD+ + 2 H2O <=> L-erythro-4-Hydroxyglutamate + NADH + H+ (R04444, EC 1.2.1.88). Catalysed by 1-pyrroline-5-carboxylate dehydrogenase: rocA1.
  L-1-Pyrroline-3-hydroxy-5-carboxylate => L-erythro-4-Hydroxyglutamate. L-1-Pyrroline-3-hydroxy-5-carboxylate + NADP+ + 2 H2O <=> L-erythro-4-Hydroxyglutamate + NADPH + H+ (R04445, EC 1.2.1.88). Catalysed by 1-pyrroline-5-carboxylate dehydrogenase: rocA1.

[Other genes on the map]
  gbh_3 (MPHLCCUG_04427): Guanidinobutyrase [K25365; EC 3.5.3.7, 3.5.3.10]
  gbh_6 (MPHLCCUG_05121): Guanidinobutyrase [K25365; EC 3.5.3.7, 3.5.3.10]

[Compounds on the reference map, across all species]
Peptide; S-Adenosyl-L-methionine; Pyruvate; L-Glutamate; Glyoxylate; L-Arginine; L-Ornithine; Urea; Putrescine; L-Proline; Agmatine; Sarcosine; p-Coumaroyl-CoA; Creatine; Spermidine; 4-Aminobutanoate; Feruloyl-CoA; 5-Aminopentanoate; N-Carbamoylputrescine; L-Aspartate 4-semialdehyde; Nitric oxide; 4-Aminobutyraldehyde; Guanidinoacetate; Spermine; D-Proline; Creatinine; Homocarnosine; 1,3-Diaminopropane; 4-Guanidinobutanoate; N-Carbamoylsarcosine; 5-Amino-2-oxopentanoic acid; S-Adenosylmethioninamine; Hydroxyproline; L-Glutamate 5-semialdehyde; N-Acetyl-L-glutamate 5-semialdehyde; Nopaline; Phosphocreatine; N-Methylhydantoin; 4-Guanidinobutanal; N-Acetylputrescine; 4-Acetamidobutanoate; 4-Guanidinobutanamide; Phosphoguanidinoacetate; L-Glutamyl 5-phosphate; N2-Succinyl-L-arginine; Norspermidine; N2-Succinyl-L-ornithine; 1-Pyrroline-2-carboxylate; 5-Guanidino-2-oxopentanoate; (S)-1-Pyrroline-5-carboxylate; Octopine; L-1-Pyrroline-3-hydroxy-5-carboxylate; trans-3-Hydroxy-L-proline; N-Succinyl-L-glutamate; N-Succinyl-L-glutamate 5-semialdehyde; N(omega)-Hydroxyarginine; N4-Acetylaminobutanal; L-4-Hydroxyglutamate semialdehyde; L-Arginine phosphate; (4R)-4-Hydroxy-2-oxoglutarate; L-erythro-4-Hydroxyglutamate; Feruloylputrescine; gamma-L-Glutamylputrescine; gamma-Glutamyl-gamma-aminobutyraldehyde; 4-(L-gamma-Glutamylamino)butanoate; Carboxyspermidine; Carboxynorspermidine; p-Coumaroylputrescine; cis-3-Hydroxy-L-proline

[Modules complete in this genome]
  Proline biosynthesis, glutamate => proline (M00015)
  Proline degradation, proline => glutamate (M00970)
  Proline metabolism (M00972)

[Related pathways]
  Citrate cycle (TCA cycle); Arginine biosynthesis; Alanine, aspartate and glutamate metabolism; Glycine, serine and threonine metabolism; Cysteine and methionine metabolism; Lysine degradation; beta-Alanine metabolism; D-Amino acid metabolism; Glutathione metabolism; Glyoxylate and dicarboxylate metabolism; Butanoate metabolism; Pantothenate and CoA biosynthesis
